L-homocysteine biosynthesis in Desulforamulus putei DSM 12395

Class: Amino-acid biosynthesis. Proteins placed by automatic annotation (unreviewed entries).

Sub-pathway: L-homocysteine from S-adenosyl-L-homocysteine
Step 1 of 1: adenosylhomocysteinase (EC 3.13.2.1). Genes: ahcY (SAMN02745133_02332, A0A1M5AMU8)
  S-adenosyl-L-homocysteine + H2O = L-homocysteine + adenosine [RHEA:21708]
